A KEGG organism pathway
Organism: Xylanimonas cellulosilytica (Prokaryotes > Bacteria > Actinomycetota > Xylanimonas)
Genes are placed on KEGG's reference pathway by orthology. The organism may not use every step.

## Reactions
- Acetyl-CoA <=> Acetoacetyl-CoA. 2 Acetyl-CoA <=> CoA + Acetoacetyl-CoA (R00238, EC 2.3.1.9). Catalysed by acetyl-CoA C-acetyltransferase: Xcel_2107, Xcel_3073, Xcel_3113.
- Succinate semialdehyde => Succinate. Succinate semialdehyde + NAD+ + H2O <=> Succinate + NADH + H+ (R00713, EC 1.2.1.16). Catalysed by succinate-semialdehyde dehydrogenase / glutarate-semialdehyde dehydrogenase: Xcel_0690, Xcel_1228.
- Succinate semialdehyde => Succinate. Succinate semialdehyde + NADP+ + H2O <=> Succinate + NADPH + H+ (R00714, EC 1.2.1.16, 1.2.1.79). Catalysed by succinate-semialdehyde dehydrogenase / glutarate-semialdehyde dehydrogenase: Xcel_0690, Xcel_1228.
- Acetoacetate <=> Acetoacetyl-CoA. Succinyl-CoA + Acetoacetate <=> Succinate + Acetoacetyl-CoA (R00410, EC 2.8.3.5). Catalysed by 3-oxoacid CoA-transferase subunit A: Xcel_2105; 3-oxoacid CoA-transferase subunit B: Xcel_2106.
- Propan-2-ol <=> Acetone. Propan-2-ol + NAD+ <=> Acetone + NADH + H+ (R10703, EC 1.1.1.-). Catalysed by alcohol dehydrogenase: Xcel_0219, Xcel_1112.
- Succinate <=> Fumarate. Quinone + Succinate <=> Hydroquinone + Fumarate (R02164, EC 1.3.5.1). Catalysed by succinate dehydrogenase flavoprotein subunit: Xcel_0894, Xcel_0988, Xcel_2214; succinate dehydrogenase iron-sulfur subunit: Xcel_0987, Xcel_2215; succinate dehydrogenase cytochrome b subunit: Xcel_0990; succinate dehydrogenase membrane anchor subunit: Xcel_0989; succinate dehydrogenase flavoprotein subunit: Xcel_0166; succinate dehydrogenase iron-sulfur subunit: Xcel_0167.
- Pyruvate => Acetyl-CoA. Acetyl-CoA + Formate <=> CoA + Pyruvate (R00212, EC 2.3.1.54). Catalysed by formate C-acetyltransferase: Xcel_1895.
- Pyruvate => (S)-2-Acetolactate. (S)-2-Acetolactate + CO2 <=> 2 Pyruvate (R00226, EC 2.2.1.6). Catalysed by acetolactate synthase I/II/III large subunit: Xcel_2386; acetolactate synthase I/III small subunit: Xcel_2385.
- Butanal => Butanoyl-CoA. Butanal + CoA + NAD+ <=> Butanoyl-CoA + NADH + H+ (R01172, EC 1.2.1.10). Catalysed by acetaldehyde dehydrogenase / alcohol dehydrogenase: Xcel_2405.

This pathway is Butanoate metabolism - Xylanimonas cellulosilytica.
KEGG pathway xce00650
Class: Metabolism > Carbohydrate metabolism
